Fatty acid beta-oxidation in Carnobacterium alterfunditum

Class: Lipid metabolism. Proteins placed by automatic annotation (unreviewed entries).

Member: 3-hydroxyacyl-CoA dehydrogenase (EC 1.1.1.35). Genes: SAMN05878443_1973 (A0A1N6HN52)
  a (3S)-3-hydroxyacyl-CoA + NAD(+) = a 3-oxoacyl-CoA + NADH + H(+) [RHEA:22432]
